Fatty acid biosynthesis in Bacteroides fluxus YIT 12057

Class: Lipid metabolism. Proteins placed by automatic annotation (unreviewed entries).

Member: beta-ketoacyl-[acyl-carrier-protein] synthase III (EC 2.3.1.180). Genes: fabH (HMPREF9446_02174, F3PTS1)
  malonyl-[ACP] + acetyl-CoA + H(+) = 3-oxobutanoyl-[ACP] + CO2 + CoA [RHEA:12080]
Member: 3-oxoacyl-[acyl-carrier-protein] reductase (EC 1.1.1.100). Genes: HMPREF9446_01325 (F3PRH4)
  a (3R)-hydroxyacyl-[ACP] + NADP(+) = a 3-oxoacyl-[ACP] + NADPH + H(+) [RHEA:17397]
Member: beta-ketoacyl-[acyl-carrier-protein] synthase I (EC 2.3.1.41); beta-ketoacyl-[acyl-carrier-protein] synthase II (EC 2.3.1.179). Genes: HMPREF9446_03125 (F3PWI9)
  a fatty acyl-[ACP] + malonyl-[ACP] + H(+) = a 3-oxoacyl-[ACP] + holo-[ACP] + CO2 [RHEA:22836]
  (9Z)-hexadecenoyl-[ACP] + malonyl-[ACP] + H(+) = 3-oxo-(11Z)-octadecenoyl-[ACP] + holo-[ACP] + CO2 [RHEA:55040]
Other members. Genes: acpP (HMPREF9446_03126, F3PWJ0)
